A KEGG organism pathway
Organism: Pigmentibacter sp. JX0631 (Prokaryotes > Bacteria > Bdellovibrionota > Pigmentibacter)
The steps and any description are KEGG's general ones. This genome's genes are matched to them by orthology.

## Reactions
- L-Alanine <=> D-Alanine (R00401, EC 5.1.1.1). Catalysed by alanine racemase: alr (QEJ31_11335).
- D-Alanine => D-Alanyl-D-alanine. ATP + 2 D-Alanine <=> ADP + Orthophosphate + D-Alanyl-D-alanine (R01150, EC 6.3.2.4). Catalysed by D-alanine-D-alanine ligase: QEJ31_13525, QEJ31_15160.
- D-Glutamine => D-Glutamate. D-Glutamine + H2O <=> D-Glutamate + Ammonia (R01579, EC 3.5.1.2). Catalysed by phosphoribosylformylglycinamidine synthase subunit PurQ / glutaminase: QEJ31_12850.
- D-Glutamate => UDP-N-acetylmuramoyl-L-alanyl-D-glutamate. ATP + UDP-N-acetylmuramoyl-L-alanine + D-Glutamate <=> ADP + Orthophosphate + UDP-N-acetylmuramoyl-L-alanyl-D-glutamate (R02783, EC 6.3.2.9). Catalysed by UDP-N-acetylmuramoylalanine--D-glutamate ligase: murD (QEJ31_07555).
- N-Acetyl-D-glutamate <=> N-Acetyl-L-glutamate (R13097, EC 5.1.1.25). Catalysed by L-Ala-D/L-Glu epimerase / N-acetyl-D-glutamate racemase: QEJ31_00875, QEJ31_02510.
- L-Glutamate <=> D-Glutamate (R00260, EC 5.1.1.3). Catalysed by glutamate racemase: murI (QEJ31_02010).
- LL-2,6-Diaminoheptanedioate <=> meso-2,6-Diaminoheptanedioate (R02735, EC 5.1.1.7). Catalysed by diaminopimelate epimerase: dapF (QEJ31_00430).
- meso-2,6-Diaminoheptanedioate => L-Lysine. meso-2,6-Diaminoheptanedioate <=> L-Lysine + CO2 (R00451, EC 4.1.1.20). Catalysed by diaminopimelate decarboxylase: lysA (QEJ31_14090).

Name of this pathway: D-Amino acid metabolism - Pigmentibacter sp. JX0631
KEGG pathway pij00470
Class: Metabolism > Metabolism of other amino acids
